MapMan bin: Carbohydrate metabolism > plastidial glycolysis > pyruvate kinase
Species: Cardamine hirsuta
Database: MapMan bin assignment (PLAZA 5.0)
Identifier: 3.12.8
Parent bin: Carbohydrate metabolism > plastidial glycolysis

Genes assigned to this bin (3):
- CARHR031890
- CARHR098900
- CARHR265910
